A KEGG organism pathway
Organism: Ignavibacterium album (Prokaryotes > Bacteria > Ignavibacteriota > Ignavibacterium)
Derived from the reference map by orthology, which does not show that the pathway is active here.

Reaction sequence 1 (genes listed for only part of it):
1) Ammonia => L-Glutamine. ATP + L-Glutamate + Ammonia <=> ADP + Orthophosphate + L-Glutamine (R00253, EC 6.3.1.2). Catalysed by glutamine synthetase: glnA (IALB_2718), glnA (IALB_2800).
2) L-Glutamine => Carbamoyl phosphate. 2 ATP + L-Glutamine + HCO3- + H2O <=> 2 ADP + Orthophosphate + L-Glutamate + Carbamoyl phosphate (R00575, EC 6.3.5.5). Catalysed by carbamoyl-phosphate synthase large subunit: carB (IALB_3185); carbamoyl-phosphate synthase small subunit: carA (IALB_2745).
3) Carbamoyl phosphate => L-Citrulline. Carbamoyl phosphate + L-Ornithine <=> Orthophosphate + L-Citrulline (R01398, EC 2.1.3.3). Catalysed by ornithine carbamoyltransferase: IALB_2952.
4) L-Citrulline => N-(L-Arginino)succinate. Reaction R01954. No gene is listed for this step.
5) N-(L-Arginino)succinate => L-Arginine. Reaction R01086. No gene is listed for this step.
6) L-Arginine => CO2 + Ammonia. Reaction R13308. No gene is listed for this step.

Further reactions:
L-Arginine => L-Ornithine + Urea. L-Arginine + H2O <=> L-Ornithine + Urea (R00551, EC 3.5.3.1). Catalysed by arginase: IALB_0211.
L-Glutamate <=> Ammonia. L-Glutamate + NAD+ + H2O <=> 2-Oxoglutarate + Ammonia + NADH + H+ (R00243, EC 1.4.1.3). Catalysed by glutamate dehydrogenase (NAD(P)+): IALB_0298.
Ammonia <=> Carbamoyl phosphate. ATP + Ammonia + HCO3- <=> ADP + Carbamoyl phosphate + H2O (R00150, EC 2.7.2.2). Catalysed by carbamate kinase: arcC (IALB_2953).
L-Glutamate <=> Ammonia. L-Glutamate + NADP+ + H2O <=> 2-Oxoglutarate + Ammonia + NADPH + H+ (R00248, EC 1.4.1.3, 1.4.1.4). Catalysed by glutamate dehydrogenase (NAD(P)+): IALB_0298; glutamate dehydrogenase (NADP+): gdhA (IALB_0301), gdhA (IALB_2956).
L-Glutamine => Ammonia. L-Glutamine + H2O <=> L-Glutamate + Ammonia (R00256, EC 3.5.1.2, 6.3.5.5). Catalysed by carbamoyl-phosphate synthase large subunit: carB; carbamoyl-phosphate synthase small subunit: carA; phosphoribosylformylglycinamidine synthase subunit PurQ / glutaminase: purL (IALB_2097).
2-Oxoglutarate => L-Glutamate. L-Alanine + 2-Oxoglutarate <=> Pyruvate + L-Glutamate (R00258, EC 2.6.1.2). Catalysed by alanine-synthesizing transaminase: alaA (IALB_0891).
2-Oxoglutarate => L-Glutamate. L-Aspartate + 2-Oxoglutarate <=> Oxaloacetate + L-Glutamate (R00355, EC 2.6.1.1). Catalysed by aspartate aminotransferase: aspB (IALB_1074), IALB_1080.

Compounds on the reference map, across all species:
CO2; Ammonia; L-Glutamate; 2-Oxoglutarate; L-Aspartate; L-Arginine; L-Glutamine; L-Ornithine; Urea; Fumarate; Carbamoyl phosphate; L-Citrulline; N-Acetylornithine; N-Acetyl-L-glutamate; Urea-1-carboxylate; N-Acetyl-L-glutamate 5-semialdehyde; N-(L-Arginino)succinate; N-Acetyl-L-glutamate 5-phosphate; N-Acetyl-L-citrulline; LysW-L-glutamate; LysW-L-glutamyl 5-phosphate; LysW-L-glutamate 5-semialdehyde; LysW-L-ornithine

Name of this pathway: Arginine biosynthesis - Ignavibacterium album
KEGG pathway ial00220
Class: Metabolism > Amino acid metabolism

Related pathways:
Citrate cycle (TCA cycle); Pyrimidine metabolism; Alanine, aspartate and glutamate metabolism; Arginine and proline metabolism; D-Amino acid metabolism; Nitrogen metabolism
